Cell wall organisation > cellulose > cellulose synthase complex (CSC) > CSC components > cellulose synthase (CesA)
Lotus japonicus, MapMan bin assignment (PLAZA 5.0)

Identifier: 21.1.1.1.1
Parent bin: Cell wall organisation > cellulose > cellulose synthase complex (CSC) > CSC components

Genes assigned to this bin (13):
Lj1g0010499 Lj1g0018474 Lj3g0001305 Lj3g0009245 Lj3g0022442 Lj4g0005276 Lj4g0012523 Lj5g0013805 Lj5g0024099 Lj6g0001764 Lj6g0001896 Lj6g0018174 Lj6g0026167
